Pyruvate metabolism in Bifidobacterium adolescentis ERR1022366
Subsystem of AGORA2 Bifidobacterium adolescentis ERR1022366, a genome-scale metabolic model of Bifidobacterium adolescentis ERR1022366, version 2.01. It holds 11 reactions and 10 genes.

1. acetaldehyde dehydrogenase (acetylating), EC 1.2.1.10
   Acetaldehyde + Coenzyme A + Nicotinamide adenine dinucleotide ⇌ Acetyl-CoA + proton + Nicotinamide adenine dinucleotide - reduced  (cytosol)
   Genes: ERR1022366.contigs.RAST.CDS.1152

2. Acetyl-CoA:carbon-dioxide ligase (ADP-forming), EC 6.4.1.2
   Acetyl-CoA + Carboxybiotin-carboxyl-carrier protein → Holocarboxylase (biotin covalent bound to Lys residue of apoC) + Malonyl-CoA  (cytosol)
   Genes: ERR1022366.contigs.RAST.CDS.1085 and ERR1022366.contigs.RAST.CDS.1085

3. phosphotransacetylase, EC 2.3.1.8
   Acetyl-CoA + hydrogenphosphate ⇌ Acetyl phosphate + Coenzyme A  (cytosol)
   Genes: ERR1022366.contigs.RAST.CDS.1558

4. acetate kinase, EC 2.7.2.1
   Acetate + ATP ⇌ Acetyl phosphate + ADP  (cytosol)
   Genes: ERR1022366.contigs.RAST.CDS.1559

5. 2-Oxogluterate synthase, EC 1.2.4.2, 1.8.1.4, 2.3.1.61
   Carbon dioxide + Nicotinamide adenine dinucleotide - reduced + Succinyl-CoA → 2-Oxoglutarate + Coenzyme A + Nicotinamide adenine dinucleotide  (cytosol)
   Genes: ERR1022366.contigs.RAST.CDS.615

6. alcohol dehydrogenase (glycerol), EC 1.1.1.1
   D-Glyceraldehyde + proton + Nicotinamide adenine dinucleotide - reduced ⇌ Glycerol + Nicotinamide adenine dinucleotide  (cytosol)
   Genes: ERR1022366.contigs.RAST.CDS.1152 or ERR1022366.contigs.RAST.CDS.221

7. L-Lactate dehydrogenase, irreversible
   2 Ferricytochrome c + L-lactate → 2 Ferrocytochrome C + 2 proton + Pyruvate  (cytosol)
   Genes: ERR1022366.contigs.RAST.CDS.471

8. pyruvate formate lyase, EC 2.3.1.54
   Coenzyme A + Pyruvate → Acetyl-CoA + Formate  (cytosol)
   Genes: ERR1022366.contigs.RAST.CDS.678 or ERR1022366.contigs.RAST.CDS.677

9. L-Lactate dehydrogenase (ubiquinone), EC 1.1.2.3
   L-lactate + Ubiquinone-8 → Pyruvate + Ubiquinol-8  (cytosol)
   Genes: ERR1022366.contigs.RAST.CDS.471

10. L-Lactate dehydrogenase (menaquinone), EC 1.1.2.3
   L-lactate + Menaquinone 8 → Menaquinol 8 + Pyruvate  (cytosol)
   Genes: ERR1022366.contigs.RAST.CDS.471

11. phosphoenolpyruvate carboxylase, reversible, EC 4.1.1.31
   proton + Oxaloacetate + hydrogenphosphate ⇌ Carbon dioxide + Water + Phosphoenolpyruvate  (cytosol)
   Genes: ERR1022366.contigs.RAST.CDS.826